A KEGG organism pathway
Organism: Agrobacterium sp. 33MFTa1.1 (Prokaryotes > Bacteria > Alphaproteobacteria > Agrobacterium)
Derived from the reference map by orthology, which does not show that the pathway is active here.

Reactions
UDP-glucose => UDP-glucuronate. UDP-glucose + H2O + 2 NAD+ <=> UDP-glucuronate + 2 NADH + 2 H+ (R00286, EC 1.1.1.22). Catalysed by UDPglucose 6-dehydrogenase: EYD00_22020, EYD00_20035.
UDP-N-acetyl-alpha-D-glucosamine => UDP-N-acetyl-2-amino-2-deoxy-D-glucuronate. UDP-N-acetyl-alpha-D-glucosamine + 2 NAD+ + H2O <=> UDP-N-acetyl-2-amino-2-deoxy-D-glucuronate + 2 NADH + 2 H+ (R00421, EC 1.1.1.136). Catalysed by UDP-N-acetyl-D-glucosamine dehydrogenase: EYD00_10995.
D-Mannose 1-phosphate <=> GDP-mannose. GTP + D-Mannose 1-phosphate <=> Diphosphate + GDP-mannose (R00885, EC 2.7.7.13). Catalysed by mannose-1-phosphate guanylyltransferase / mannose-6-phosphate isomerase: EYD00_21010.
D-Glucose 1-phosphate <=> UDP-glucose. UTP + D-Glucose 1-phosphate <=> Diphosphate + UDP-glucose (R00289, EC 2.7.7.9). Catalysed by UTP--glucose-1-phosphate uridylyltransferase: EYD00_19545, galU (EYD00_17325).
N-Acetyl-alpha-D-glucosamine 1-phosphate => UDP-N-acetyl-alpha-D-glucosamine. UTP + N-Acetyl-alpha-D-glucosamine 1-phosphate <=> Diphosphate + UDP-N-acetyl-alpha-D-glucosamine (R00416, EC 2.7.7.23). Catalysed by bifunctional UDP-N-acetylglucosamine pyrophosphorylase / glucosamine-1-phosphate N-acetyltransferase: glmU (EYD00_07010).

Other genes on the map
galE (EYD00_00820): UDP-glucose 4-epimerase GalE [K01784; EC 5.1.3.2]
galE (EYD00_20110): UDP-glucose 4-epimerase GalE [K01784; EC 5.1.3.2]
EYD00_20030: NAD-dependent epimerase [K08679; EC 5.1.3.6]
EYD00_09905: phosphomannomutase [K01840; EC 5.4.2.8]

Compounds on the reference map, across all species
UDP-glucose; UDP-N-acetyl-alpha-D-glucosamine; UDP-alpha-D-galactose; D-Fructose 6-phosphate; GDP-mannose; D-Glucose 1-phosphate; CMP-N-acetylneuraminate; UDP-glucuronate; UDP-N-acetyl-D-galactosamine; N-Acetylneuraminate; D-Mannose 6-phosphate; GDP-L-fucose; CDP-glucose; UDP-D-galacturonate; D-Mannose 1-phosphate; N-Acetyl-D-mannosamine; dTDP-4-dehydro-beta-L-rhamnose; dTDP-glucose; UDP-N-acetyl-D-mannosamine; CDP-4-dehydro-6-deoxy-D-glucose; GDP-4-dehydro-6-deoxy-D-mannose; CDP-abequose; UDP-L-iduronate; GDP-6-deoxy-D-talose; GDP-6-deoxy-D-mannose; dTDP-6-deoxy-beta-L-talose; dTDP-L-rhamnose; CDP-3,6-dideoxy-D-glucose; CDP-3,6-dideoxy-D-mannose; UDP-alpha-D-galactofuranose; dTDP-4-amino-4,6-dideoxy-D-glucose; CDP-4-dehydro-3,6-dideoxy-D-glucose; dTDP-4-amino-4,6-dideoxy-D-galactose; N-Acetyl-alpha-D-glucosamine 1-phosphate; UDP-N-acetyl-2-amino-2-deoxy-D-glucuronate; UDP-2-acetamido-4-dehydro-2,6-dideoxyglucose; UDP-2-acetamido-4-amino-2,4,6-trideoxy-alpha-D-glucose; dTDP-4-acetamido-4,6-dideoxy-D-glucose; UDP-N-acetyl-D-mannosaminouronate; dTDP-D-fucose; dTDP-4-oxo-6-deoxy-D-glucose; dTDP-3-oxo-6-deoxy-D-glucose; dTDP-3-amino-3,6-dideoxy-D-glucose; UDP-N-acetyl-D-galactosaminuronic acid; CDP-4-dehydro-3,6-dideoxy-D-glucose epimer; CDP-ascarylose; UDP-2,3-diacetamido-2,3-dideoxy-alpha-D-glucuronate; UDP-2,3-diacetamido-2,3-dideoxy-alpha-D-mannuronate; UDP-2-acetamido-2,6-dideoxy-beta-L-arabino-hexos-4-ulose; dTDP-3-amino-3,6-dideoxy-alpha-D-galactopyranose; dTDP-3-dehydro-6-deoxy-alpha-D-galactopyranose; UDP-4-amino-4,6-dideoxy-N-acetyl-beta-L-altrosamine; UDP-2,4-bis(acetamido)-2,4,6-trideoxy-beta-L-altropyranose; 2,4-Bis(acetamido)-2,4,6-trideoxy-beta-L-altropyranose; Pseudaminic acid; CMP-pseudaminic acid; dTDP-3-acetamido-3,6-dideoxy-alpha-D-galactopyranose; UDP-2-acetamido-3-amino-2,3-dideoxy-alpha-D-glucuronate; UDP-2-acetamido-2-deoxy-alpha-D-ribo-hex-3-uluronate; dTDP-4-acetamido-4,6-dideoxy-alpha-D-galactose; GDP-4-dehydro-3,6-dideoxy-alpha-D-mannose; GDP-beta-L-colitose; GDP-4-amino-4,6-dideoxy-alpha-D-mannose; GDP-4-acetamido-4,6-dideoxy-alpha-D-mannose; dTDP-alpha-D-fucofuranose; UDP-2-acetamido-2,6-dideoxy-beta-L-talose; UDP-2-acetamido-2,6-dideoxy-beta-L-lyxo-4-hexulose; UDP-N-acetyl-beta-L-fucosamine; UDP-2-acetamido-2-deoxy-alpha-D-galacturonamide; UDP-2,3-dideoxy-2-acetamido-3-acetamidino-alpha-D-mannuronic acid; UDP-2-acetamido-4-(D-alanylamino)-2,4,6-trideoxy-alpha-D-glucopyranose; UDP-2-acetamido-4-(D-alanylamino)-2,4,6-trideoxy-alpha-D-mannopyranose; 2-Acetamido-4-(D-alanylamino)-2,4,6-trideoxy-D-mannopyranose; 5-N-Acetyl-7-N-(D-alanyl)-legionaminic acid; CMP-5-N-acetyl-7-N-(D-alanyl)-legionaminic acid; UDP-2,4-diacetamido-2,4,6-trideoxy-beta-L-idose; UDP-2,4-diacetamido-2,4,6-trideoxy-beta-L-gulose; 2,4-Diacetamido-2,4,6-trideoxy-beta-L-gulose; 5,7-Diacetamido-3,5,7,9-tetradeoxy-L-glycero-D-galacto-non-2-ulosonic acid; CMP-5,7-diacetamido-3,5,7,9-tetradeoxy-L-glycero-D-galacto-non-2-ulosonic acid; dTDP-3-acetamido-3,6-dideoxy-alpha-D-glucose; UDP-2-acetamido-2,6-dideoxy-beta-L-mannose; UDP-2-acetamido-2,6-dideoxy-beta-L-glucose; UDP-2-acetamido-2,6-dideoxy-alpha-D-galactose; UDP-2-acetamido-2,6-dideoxy-alpha-D-glucose; UDP-2,6-dideoxy-2-acetamidino-beta-L-galactose; UDP-4-amino-4,6-dideoxy-N-acetyl-beta-L-idosamine; GDP-N-formyl-alpha-D-perosamine; UDP-2-acetamido-4-amino-2,4,6-trideoxy-D-galactose; UDP-2-acetamido-2-deoxy-L-altruronic acid

This pathway is O-Antigen nucleotide sugar biosynthesis - Agrobacterium sp. 33MFTa1.1.
KEGG pathway agt00541
Class: Metabolism > Glycan biosynthesis and metabolism

The O-antigen is a repetitive glycan polymer with a repeat unit of two to six sugar residues, and comprises the outermost and immunogenic domain of the lipopolysaccharide (map00540). Most of the sugar residues are derived from nucleotide sugars and the genes for their biosynthesis seem to be well conserved among Gram-negative bacterial species. They include UDP-sugars synthesized from Glc-1P via UDP-Glc or from GlcNAc-1P via UDP-GlcNAc, GDP-sugars synthesized from Fru-6P via GDP-Man, and dTDP-sugars and CDP-sugars synthesized from Glc-1P via dTDP-Glc and CDP-Glc, respectively. CMP-sugars are also synthesized from UDP-GlcNAc. The O-antigen nucleotide sugar biosynthesis genes often form gene clusters with glycosyltransferase genes and other processing genes such as for translocation and polymerization.

Related pathways
Amino sugar and nucleotide sugar metabolism
